Organism: Capsicum annuum
Source: MapMan bin assignment (PLAZA 5.0)

Component D1/PsbA (4):
CAN.G1648.12 CAN.G219.13 CAN.G413.2 CAN.G85.7

Component D2/PsbD (5):
CAN.G100.45, CAN.G1738.5, CAN.G511.2, CAN.G1478.16, CAN.G1185.11

Component CP47/PsbB (2):
CAN.G1185.2, CAN.G1739.6

Component CP43/PsbC (2):
CAN.G1478.15, CAN.G679.9

Cytochrome b559 heterodimer (17):
CAN.G1021.11, CAN.G1148.12, CAN.G1159.13, CAN.G1183.1, CAN.G1408.2, CAN.G1408.3, CAN.G1595.10, CAN.G1693.7, CAN.G1851.2, CAN.G187.13, CAN.G204.4, CAN.G232.9, CAN.G3.23, CAN.G456.6, CAN.G5063.1, CAN.G8358.1, CAN.G89.4

Component PsbI (14):
CAN.G1478.18, CAN.G169.14, CAN.G1738.11, CAN.G179.55, CAN.G201.3, CAN.G210.11, CAN.G219.15, CAN.G364.4, CAN.G386.10, CAN.G43.4, CAN.G612.8, CAN.G68.5, CAN.G741.21, CAN.G877.7

MapMan bin: Photosynthesis > photophosphorylation > photosystem II > PS-II complex > reaction center complex
Identifier: 1.1.1.2.1
Parent bin: Photosynthesis > photophosphorylation > photosystem II > PS-II complex
Child terms with annotated genes: Photosynthesis > photophosphorylation > photosystem II > PS-II complex > reaction center complex > component D1/PsbA (4); Photosynthesis > photophosphorylation > photosystem II > PS-II complex > reaction center complex > component D2/PsbD (5); Photosynthesis > photophosphorylation > photosystem II > PS-II complex > reaction center complex > component CP47/PsbB (2); Photosynthesis > photophosphorylation > photosystem II > PS-II complex > reaction center complex > component CP43/PsbC (2); Photosynthesis > photophosphorylation > photosystem II > PS-II complex > reaction center complex > cytochrome b559 heterodimer (17); Photosynthesis > photophosphorylation > photosystem II > PS-II complex > reaction center complex > component PsbI (14)
